One subsystem of 1206720.4 (emmamglass/ProbioticsAndWomensHealth), a genome-scale metabolic model of Nocardia aobensis NBRC 100429: 7 reactions and 17 genes.
The model file names no subsystems; reactions are grouped by the subsystem or pathway that their identifiers have in BiGG, VMH, KEGG or MetaCyc, so a group may be only a fragment of its pathway.
The model names genes by KEGG entries, such as salm:D0Y50_06095. These are probably homologs, not this organism's own genes.

reaction | equation | compartment | EC | gene rule | PMID
S-Adenosyl-L-Methionine:Malonyl-Coa O-Methyltransferase | S-Adenosyl-L-methionine + Malonyl-CoA ⇌ Malonyl-CoA methyl ester + S-Adenosyl-homocysteine | cytosol | 2.1.1.197 | salm:D0Y50_06095 or lpy:FIV34_03475 or acp:A2cp1_3874 or sok:D0B54_02900 | -
6-Carboxyhexanoyl-Coa:L-Alanine C-Carboxyhexanoyltransferase (Decarboxylating) | L-Alanine + H+ + Pimeloyl-CoA ⇌ 8-Amino-7-oxononanoate + CoA + CO2 | cytosol | 2.3.1.47 | pbj:VN24_09140 or plp:Ple7327_4588 or nno:NONO_c24090 or nno:NONO_c02180 | -
7,8-diaminonanoate transaminase | 8-Amino-7-oxononanoate + S-Adenosyl-L-methionine ⇌ 7-8-Diaminononanoate + S-Adenosyl-4-methylthio-2-oxobutanoate | cytosol | 2.6.1.62 | nno:NONO_c24080 | -
7,8-Diaminononanoate:carbon-dioxide cyclo-ligase | ATP + CO2 + 7-8-Diaminononanoate → Dethiobiotin + ADP + Phosphate + 3 H+ | cytosol | 6.3.3.3 | sgl:SG1466 or nno:NONO_c24100 | -
Biotin:CoA ligase (AMP-forming) | BIOT + ATP → Biotinyl-5-AMP + PPi | cytosol | 6.2.1.11, 6.3.4.10, 6.3.4.11 | halr:EFA46_000630 or nno:NONO_c11550 or dvu:DVU2557 | -
Biotinyl-5'-AMP:apo-[carboxylase] ligase (AMP-forming) | Apo-[carboxylase] + Biotinyl-5-AMP ⇌ AMP + 2 H+ + Holo-[carboxylase] | cytosol | 6.3.4.10, 6.3.4.11, 6.3.4.15 | halr:EFA46_000630 or nno:NONO_c11550 or dvu:DVU2557 | -
Pimelyl-[Acyl-Carrier Protein] Methyl Ester Hydrolase | O-[S-(6-methoxycarbonylhexanoyl)pantetheine-4'-phosphoryl]-L-serine(1-) residue + H2O ⇌ 7-Hydroxy-7-oxoheptanoyl-[acyl-carrier protein] + Methanol | cytosol | 3.1.1.85 | gme:Gmet_0843 or sva:SVA_0451 or gsu:GSU2628 | -

Subsystem: Biotin metabolism